Galactose metabolism in Actinomadura meyerae

Class: Carbohydrate metabolism. Proteins placed by automatic annotation (unreviewed entries).

Member: UDP-glucose--hexose-1-phosphate uridylyltransferase (EC 2.7.7.12). Genes: SAMN05443665_103922 (A0A239NDE9)
  alpha-D-galactose 1-phosphate + UDP-alpha-D-glucose = alpha-D-glucose 1-phosphate + UDP-alpha-D-galactose [RHEA:13989]
Member: UDP-glucose 4-epimerase (EC 5.1.3.2). Genes: SAMN05443665_100253 (A0A239D111), SAMN05443665_101127 (A0A239HYI0)
  UDP-alpha-D-glucose = UDP-alpha-D-galactose [RHEA:22168]
